acetaldehyde biosynthesis I

Organism: Elaeis guineensis
Source: OilpalmCyc enzyme list, placed on PMN pathways by enzyme name (computationally predicted pathway/genome database)

Identifier: PWY-6333
Synonyms: anoxic acetaldehyde biosynthesis; flooding related acetaldehyde biosynthesis
Pathway class: Acetaldehyde Biosynthesis
Linked pathways: pyruvate -> glycolysis I (from glucose 6-phosphate)
Evidence in the reference record: experimental
References: PMID 12857811

Summary (from the reference record of this pathway):
Acetaldehyde is one of the products that are released by plants into the atmosphere. This compound is reactive and of immense interest to atmospheric chemists, who are not able to account for large amounts of biogenic acetaldehyde [PMID 19538397]. This pathway describes the biosynthesis of acetaldehyde under flooding conditions. Under these conditions acetaldehyde is primarily emmited from the roots. One source of acetaldehyde is ethanol, which is produced under anoxic conditions. The ethanol is reduced to acetaldehyde by alcohol dehydrogenase enzymes. Another source for acetaldehyde is pyruvate. The roots use glycosis as the main source of ATP under flooding, resulting in pyruvate formation. The pyruvate is decarboxylated by the pyruvate decarboxylase (PDC) to form acetaldehyde. Pyruvic decarboxylase (PDC) is essential for the survival of plants under anaerobic conditions [PMID 8806407]. Sequence comparison of cis-regulating signals of acetaldehyde dehydrogenase (adh) from different species such as Nicotiana tabacum, Pisum sativum and Zea mays showed that a short stretch of the promoter region may be involved in the anaerobic regulation of plant adh genes [PMID 3309331].

Reactions in order:
1. ethanol + NAD+ <=> acetaldehyde + NADH + H+ (EC 1.1.1.1; ALCOHOL-DEHYDROG-RXN)
   enzyme: alcohol dehydrogenase, encoded by p5.00_sc00134_p0012, p5.00_sc00088_p0037, p5.00_sc00299_p0005, p5.00_sc00580_p0002, p5.00_sc00034_p0019, p5.00_sc00034_p0020

Genes (6): p5.00_sc00134_p0012, p5.00_sc00088_p0037, p5.00_sc00299_p0005, p5.00_sc00580_p0002, p5.00_sc00034_p0019, p5.00_sc00034_p0020
